Galactosylcyclitol biosynthesis

Organism: Citrus sinensis
Source: Plant Reactome R-CSI-1119341; GO: carbohydrate derivative biosynthetic process (GO:1901137)

Inferred computationally, by protein orthology, from the curated rice pathway; names of forms and residue numbers follow that pathway's proteins.

Part of: Secondary metabolism

Steps (the source gives no order):

Step 1. D-ononitol+galactinol->D-galactosylononitol+myo-inositol
Inputs: D-ononitol + galactinol
Outputs: D-galactosylononitol + myo-inositol
Compartment: cytosol
Where:
  galactinol = alpha-D-galactosyl-(1->3)-1D-myo-inositol

Step 2. D-pinitol+galactinol->galactopinitol A+myo-inositol
Inputs: D-pinitol + galactinol
Outputs: galactopinitol A + myo-inositol
Compartment: cytosol
Catalysed by: galactosyltransferase family, hexosyltransferase activity (EC 2.4.1)
Where:
  galactosyltransferase family = any of Homologues of galactosyltransferase family protein (LOC_OS06G07905.1), Homologues of galactosyltransferase (LOC_OS02G35870.1), Homologues of galactosyltransferase family protein (LOC_OS12G41956.1)
  Homologues of galactosyltransferase family protein (LOC_OS06G07905.1) = any of orange1.1g024324m, orange1.1g016756m, orange1.1g024273m, orange1.1g019083m
  Homologues of galactosyltransferase (LOC_OS02G35870.1) = any of orange1.1g015562m, orange1.1g015419m, orange1.1g021108m, orange1.1g015471m, orange1.1g015521m, orange1.1g021079m, orange1.1g026972m, orange1.1g022071m, orange1.1g017688m, orange1.1g015407m, orange1.1g021105m, orange1.1g016036m, orange1.1g015962m, orange1.1g021371m, orange1.1g022275m, orange1.1g018257m
  Homologues of galactosyltransferase family protein (LOC_OS12G41956.1) = any of orange1.1g006433m, orange1.1g009630m

Genes (22): orange1.1g006433m, orange1.1g009630m, orange1.1g015407m, orange1.1g015419m, orange1.1g015471m, orange1.1g015521m, orange1.1g015562m, orange1.1g015962m, orange1.1g016036m, orange1.1g016756m, orange1.1g017688m, orange1.1g018257m, orange1.1g019083m, orange1.1g021079m, orange1.1g021105m, orange1.1g021108m, orange1.1g021371m, orange1.1g022071m, orange1.1g022275m, orange1.1g024273m, orange1.1g024324m, orange1.1g026972m